Glycolysis in Paracoccus limosus

Class: Carbohydrate degradation. Proteins placed by automatic annotation (unreviewed entries).

Sub-pathway: D-glyceraldehyde 3-phosphate and glycerone phosphate from D-glucose
Step 2 of 4: glucose-6-phosphate isomerase (EC 5.3.1.9). Genes: pgi (GL279_16770, A0A844H649)
  alpha-D-glucose 6-phosphate = beta-D-fructose 6-phosphate [RHEA:11816]
Step 4 of 4: fructose-bisphosphate aldolase (EC 4.1.2.13). Genes: GL279_07555 (A0A844H5F9), GL279_11700 (A0A844H5G3)
  beta-D-fructose 1,6-bisphosphate = D-glyceraldehyde 3-phosphate + dihydroxyacetone phosphate [RHEA:14729]

Sub-pathway: D-glyceraldehyde 3-phosphate from glycerone phosphate
Step 1 of 1: triose-phosphate isomerase (EC 5.3.1.1). Genes: tpiA (GL279_03350, A0A844GY77), GL279_11685 (A0A844H356)
  D-glyceraldehyde 3-phosphate = dihydroxyacetone phosphate [RHEA:18585]

Sub-pathway: pyruvate from D-glyceraldehyde 3-phosphate
Step 2 of 5: phosphoglycerate kinase (EC 2.7.2.3). Genes: pgk (GL279_16700, A0A844HB42)
  (2R)-3-phosphoglycerate + ATP = (2R)-3-phospho-glyceroyl phosphate + ADP [RHEA:14801]
Step 3 of 5: phosphoglycerate mutase (2,3-diphosphoglycerate-dependent) (EC 5.4.2.11); phosphoglycerate mutase (2,3-diphosphoglycerate-independent) (EC 5.4.2.12). Genes: gpmI (GL279_02195, A0A844GXK1)
  (2R)-2-phosphoglycerate = (2R)-3-phosphoglycerate [RHEA:15901]
Step 4 of 5: phosphopyruvate hydratase (EC 4.2.1.11). Genes: eno (GL279_10105, A0A844H284)
  (2R)-2-phosphoglycerate = phosphoenolpyruvate + H2O [RHEA:10164]
Step 5 of 5: pyruvate kinase (EC 2.7.1.40). Genes: pyk (GL279_02260, A0A844GXS3)
  pyruvate + ATP = phosphoenolpyruvate + ADP + H(+) [RHEA:18157]
